A KEGG organism pathway
Organism: Corynebacterium sphenisci (Prokaryotes > Bacteria > Actinomycetota > Corynebacterium)
Derived from the reference map by orthology, which does not show that the pathway is active here.

## Reaction sequence 1
1. 3-Phospho-D-glycerate => 3-Phosphonooxypyruvate. 3-Phospho-D-glycerate + NAD+ <=> 3-Phosphonooxypyruvate + NADH + H+ (R01513, EC 1.1.1.95). Catalysed by D-3-phosphoglycerate dehydrogenase / 2-oxoglutarate reductase: CSPHI_04615.
2. 3-Phosphonooxypyruvate => O-Phospho-L-serine. O-Phospho-L-serine + 2-Oxoglutarate <=> 3-Phosphonooxypyruvate + L-Glutamate (R04173, EC 2.6.1.52). Catalysed by phosphoserine aminotransferase: CSPHI_09805.
3. O-Phospho-L-serine => L-Serine. O-Phospho-L-serine + H2O <=> L-Serine + Orthophosphate (R00582, EC 3.1.3.3). Catalysed by phosphoserine phosphatase: CSPHI_02935.

## Reaction sequence 2 (genes listed for only part of it)
1. D-Ribulose 5-phosphate + Formaldehyde => D-arabino-Hex-3-ulose 6-phosphate. Reaction R05338. No gene is listed for this step.
2. D-arabino-Hex-3-ulose 6-phosphate => D-Fructose 6-phosphate. Reaction R05339. No gene is listed for this step.
3. D-Fructose 6-phosphate => D-Fructose 1,6-bisphosphate. ATP + D-Fructose 6-phosphate <=> ADP + D-Fructose 1,6-bisphosphate (R00756, EC 2.7.1.11). Catalysed by ATP-dependent phosphofructokinase / diphosphate-dependent phosphofructokinase: CSPHI_04530.
4. D-Fructose 1,6-bisphosphate <=> D-Glyceraldehyde 3-phosphate. D-Fructose 1,6-bisphosphate <=> Glycerone phosphate + D-Glyceraldehyde 3-phosphate (R01068, EC 4.1.2.13). Catalysed by fructose-bisphosphate aldolase, class II: CSPHI_11235.

## Further reactions
Glycine => L-Serine. 5,10-Methylenetetrahydrofolate + Glycine + H2O <=> Tetrahydrofolate + L-Serine (R00945, EC 2.1.2.1). Catalysed by glycine hydroxymethyltransferase: CSPHI_08980.
2-Phospho-D-glycerate <=> Phosphoenolpyruvate. 2-Phospho-D-glycerate <=> Phosphoenolpyruvate + H2O (R00658, EC 4.2.1.11). Catalysed by enolase 1/2/3: eno (CSPHI_09075).
Phosphoenolpyruvate => Oxaloacetate. Orthophosphate + Oxaloacetate <=> H2O + Phosphoenolpyruvate + CO2 (R00345, EC 4.1.1.31). Catalysed by phosphoenolpyruvate carboxylase: CSPHI_06385.
Oxaloacetate => (S)-Malate. (S)-Malate + NAD+ <=> Oxaloacetate + NADH + H+ (R00342, EC 1.1.1.37). Catalysed by malate dehydrogenase: CSPHI_03270.
Acetate <=> Acetyl phosphate. ATP + Acetate <=> ADP + Acetyl phosphate (R00315, EC 2.7.2.1). Catalysed by acetate kinase: CSPHI_11040.
Acetyl phosphate <=> Acetyl-CoA. Acetyl-CoA + Orthophosphate <=> CoA + Acetyl phosphate (R00230, EC 2.3.1.8). Catalysed by phosphate acetyltransferase: CSPHI_11045.
(2R)-3-Sulfolactate => 3-Sulfopyruvate. (2R)-3-Sulfolactate + NAD+ <=> 3-Sulfopyruvate + NADH + H+ (R07136, EC 1.1.1.37). Catalysed by malate dehydrogenase: CSPHI_03270.
D-Fructose 1,6-bisphosphate => D-Fructose 6-phosphate. D-Fructose 1,6-bisphosphate + H2O <=> D-Fructose 6-phosphate + Orthophosphate (R00762, EC 3.1.3.11). Catalysed by fructose-1,6-bisphosphatase II: glpX (CSPHI_08910).
L-Serine => 5,10-Methylenetetrahydromethanopterin. L-Serine + 5,6,7,8-Tetrahydromethanopterin <=> 5,10-Methylenetetrahydromethanopterin + Glycine + H2O (R09099, EC 2.1.2.1). Catalysed by glycine hydroxymethyltransferase: CSPHI_08980.
2-Phospho-D-glycerate <=> 3-Phospho-D-glycerate (R01518, EC 5.4.2.11). Catalysed by 2,3-bisphosphoglycerate-dependent phosphoglycerate mutase: gpmA (CSPHI_01100).

The pathway described above: Methane metabolism - Corynebacterium sphenisci
KEGG pathway csph00680
Class: Metabolism > Energy metabolism

## Modules complete in this genome
Serine biosynthesis, glycerate-3P => serine (M00020)
